NAD metabolism in Massilioclostridium coli DSM 103344
Subsystem of AGORA2 Massilioclostridium coli DSM 103344, a genome-scale metabolic model of Massilioclostridium coli DSM 103344, version 2.01. It holds 15 reactions and 12 genes.
Reactions are grouped by the subsystem they have in other AGORA2 strains.

- L-aspartate + H2O + O2 → Hydrogen peroxide + Ammonium + Oxaloacetate in the cytoplasm. L-aspartate oxidase (EC 1.4.3.16), encoded by BQ2683_RS01780.
- L-aspartate + Fumarate → H+ + Iminoaspartate + Succinate in the cytoplasm. L-aspartate oxidase (EC 1.4.3.16), no gene assigned.
- Dihydroxyacetone phosphate + Iminoaspartate → 2 H2O + phosphate + quinolinate(2-) in the cytoplasm. quinolinate synthase (EC 4.1.99.-), encoded by BQ2683_RS10990.
- 2 H+ + 5-Phospho-alpha-D-ribose 1-diphosphate + quinolinate(2-) → CO2 + Nicotinate D-ribonucleotide + Diphosphate in the cytoplasm. Nicotinate-Nucleotide Diphosphorylase (Carboxylating) (EC 2.4.2.19), encoded by BQ2683_RS01775.
- ATP + H+ + Nicotinate D-ribonucleotide → Deamino-NAD+ + Diphosphate in the cytoplasm. Nicotinate-Nucleotide Adenylyltransferase (EC 2.7.7.1, 2.7.7.18), no gene assigned.
- ATP + Deamino-NAD+ + Ammonium → AMP + H+ + NAD+ + Diphosphate in the cytoplasm. NAD synthase (nh3) (EC 6.3.1.5, 6.3.5.1), encoded by BQ2683_RS03370.
- 5,6-Dimethylbenzimidazole + Nicotinate D-ribonucleotide → N1-(5-Phospho-alpha-D-ribosyl)-5,6-dimethylbenzimidazole + H+ + Nicotinate in the cytoplasm. Nicotinate-nucleotide dimethylbenzimidazole phosphoribosyltransferase (EC 2.4.2.21), no gene assigned.
- ATP + H2O + Nicotinate + 5-Phospho-alpha-D-ribose 1-diphosphate → ADP + Nicotinate D-ribonucleotide + phosphate + Diphosphate in the cytoplasm. nicotinic acid mononucleotide pyrophosphorylase (EC 6.3.4.21), encoded by BQ2683_RS09045.
- H2O + Nicotinate D-ribonucleotide → Nicotinate D-ribonucleoside + phosphate in the cytoplasm. Nicotinate D-Ribonucleotide Phosphohydrolase (EC 3.1.3.-, 3.1.3.5), encoded by BQ2683_RS06565 or BQ2683_RS10750 or BQ2683_RS05805.
- H2O + NMN ⇌ Ammonium + Nicotinate D-ribonucleotide in the cytoplasm. Nicotinamide-D-Ribonucleotide Amidohydrolase (EC 3.5.1.42), encoded by BQ2683_RS04170 or BQ2683_RS03960.
- H+ + Nicotinate + 5-Phospho-alpha-D-ribose 1-diphosphate → Nicotinate D-ribonucleotide + Diphosphate in the cytoplasm. NAPRTase (EC 2.4.2.11), encoded by BQ2683_RS09045.
- L-aspartate + O2 → Hydrogen peroxide + H+ + Iminoaspartate in the cytoplasm. L-aspartate oxidase (EC 1.4.3.16), encoded by BQ2683_RS01780.
- ATP + NAD+ → ADP + H+ + NADP+ in the cytoplasm. NAD Kinase (EC 2.7.1.23), encoded by BQ2683_RS10500.
- dTTP + NAD+ → dTDP + H+ + NADP+ in the cytoplasm. NAD kinase (dTTP) (EC 2.7.1.23), encoded by BQ2683_RS10500.
- H2O + Nicotinamide → Nicotinate + Ammonium in the cytoplasm. nicotinamidase (EC 3.5.1.19), encoded by BQ2683_RS12430.

Genes: BQ2683_RS01780, BQ2683_RS10500, BQ2683_RS03370, BQ2683_RS09045, BQ2683_RS12430, BQ2683_RS01775, BQ2683_RS06565, BQ2683_RS10750, BQ2683_RS05805, BQ2683_RS10990, BQ2683_RS04170, BQ2683_RS03960